# Lipid metabolism > glycerolipid biosynthesis > phosphatidate

Organism: Salvia bowleyana
Source: MapMan bin assignment (PLAZA 5.0)

Lipid metabolism > glycerolipid biosynthesis > phosphatidate > plastidial phosphatidate biosynthesis (2):
- SalBow1G5186
- SalBow3G4174

Lipid metabolism > glycerolipid biosynthesis > phosphatidate > endoplasmic reticulum phosphatidate biosynthesis (23):
SalBow1G8727 SalBow1G7335 SalBow5G0037 SalBow8G3249 SalBow3G2201 SalBow3G4122 SalBow5G2197 SalBow6G5633 SalBow1G7897 SalBow6G5842 SalBow5G4332 SalBow3G0910 SalBow5G1391 SalBow5G3122 SalBow5G2974 SalBow5G3156 SalBow6G6676 SalBow6G0496 SalBow2G2642 SalBow8G4940 SalBow6G6100 SalBow5G0130 SalBow6G3424

Lipid metabolism > glycerolipid biosynthesis > phosphatidate > mitochondrial lysophosphatidate biosynthesis (2):
- SalBow6G7011
- SalBow8G1479

Lipid metabolism > glycerolipid biosynthesis > phosphatidate > diacylglycerol kinase (7):
SalBow1G3736 SalBow1G5835 SalBow5G1553 SalBow7G2487 SalBow7G2501 SalBow7G3823 SalBow7G4026

Lipid metabolism > glycerolipid biosynthesis > phosphatidate > lyso-glycerophospholipid acyltransferase (1):
SalBow5G4744

Identifier: 5.2.1
Parent bin: Lipid metabolism > glycerolipid biosynthesis
Child terms with annotated genes: Lipid metabolism > glycerolipid biosynthesis > phosphatidate > plastidial phosphatidate biosynthesis (2); Lipid metabolism > glycerolipid biosynthesis > phosphatidate > endoplasmic reticulum phosphatidate biosynthesis (23); Lipid metabolism > glycerolipid biosynthesis > phosphatidate > mitochondrial lysophosphatidate biosynthesis (2); Lipid metabolism > glycerolipid biosynthesis > phosphatidate > diacylglycerol kinase (7); Lipid metabolism > glycerolipid biosynthesis > phosphatidate > lyso-glycerophospholipid acyltransferase (1)
